EMBL GEMs Kitasatospora aureofaciens DM 1: Folate Metabolism
Organism: Kitasatospora aureofaciens DM 1
14 reactions and 12 genes.
The model file names no subsystems; reactions are grouped by the subsystem or pathway that their identifiers have in BiGG, VMH, KEGG or MetaCyc, so a group may be only a fragment of its pathway.

1. Glycolaldehyde dehydrogenase, EC 1.2.1.21
   Glycolaldehyde + H2O + NAD+ => Glycolate + 2 H+ + NADH  (cytosol)
   Genes: IE236_RS05485 or IE236_RS32915 or WP_099054198.1

2. 2-amino-4-hydroxy-6-hydroxymethyldihydropteridine diphosphokinase
   ATP + 2 Amino 4 hydroxy 6 hydroxymethyl 7 8 dihydropteridine => AMP + H+ + 2 Amino 4 hydroxy 6 hydroxymethyl 7 8 dihydropteridine diphosphate  (cytosol)
   Genes: folK

3. Dihydropteroate synthase, EC 2.5.1.15
   4-Aminobenzoate + 2 Amino 4 hydroxy 6 hydroxymethyl 7 8 dihydropteridine diphosphate => Dihydropteroate + Diphosphate  (cytosol)
   Genes: folP or folK or WP_094742982.1

4. Aminomethyltransferase, EC 2.1.2.10
   5-Formyltetrahydrofolate + H+ => H2O + 5,10-Methenyltetrahydrofolate  (cytosol)
   Genes: IE236_RS19510

5. Methenyltetrahydrofolate cyclohydrolase, EC 3.5.4.9
   H2O + 5,10-Methenyltetrahydrofolate <=> 10-Formyltetrahydrofolate + H+  (cytosol)
   Genes: IE236_RS25290

6. Formyltetrahydrofolate deformylase, EC 3.5.1.10
   10-Formyltetrahydrofolate + H2O => Formate + H+ + 5,6,7,8-Tetrahydrofolate  (cytosol)
   Genes: WP_030287167.1

7. Glycine Cleavage System, EC 2.1.2.10
   Glycine + NAD+ + 5,6,7,8-Tetrahydrofolate => CO2 + 5,10-Methylenetetrahydrofolate + NADH + Ammonium  (cytosol)
   Genes: gcvH

8. Methylenetetrahydrofolate dehydrogenase (NADP), EC 1.5.1.5
   5,10-Methylenetetrahydrofolate + NADP+ <=> 5,10-Methenyltetrahydrofolate + NADPH  (cytosol)
   Genes: IE236_RS25290

9. Tetrahydrofolate aminomethyltransferase, EC 2.1.2.10
   H2O + 5,10-Methenyltetrahydrofolate => 5-Formyltetrahydrofolate + H+  (cytosol)
   Genes: IE236_RS14290

10. 5 formethyltetrahydrofolate cyclo ligase, EC 6.3.3.2
   5-Formyltetrahydrofolate + ATP => ADP + 5,10-Methenyltetrahydrofolate + Phosphate  (cytosol)
   Genes: IE236_RS19510

11. Methylenetetrahydrofolate dehydrogenase  NAD, EC 1.5.1.15
   5,10-Methylenetetrahydrofolate + NAD+ => 5,10-Methenyltetrahydrofolate + NADH  (cytosol)
   Genes: IE236_RS25290

12. 5,10-methylenetetrahydrofolate reductase (NADH), EC 1.5.1.20
   2 H+ + 5,10-Methylenetetrahydrofolate + NADH => 5-Methyltetrahydrofolate + NAD+  (cytosol)
   Genes: metF

13. 5,10-methylenetetrahydrofolate reductase (NADH), EC 1.5.1.20
   H+ + 5,10-Methylenetetrahydrofolate + NADH => 5-Methyltetrahydrofolate + NAD+  (cytosol)
   Genes: metF

14. 5 10 methylenetetrahydrofolatereductase  NADPH, EC 1.5.1.20
   2 H+ + 5,10-Methylenetetrahydrofolate + NADPH => 5-Methyltetrahydrofolate + NADP+  (cytosol)
   Genes: metF

Genes: folP, folK, WP_094742982.1, IE236_RS19510, WP_030287167.1, IE236_RS05485, IE236_RS32915, WP_099054198.1, gcvH, IE236_RS25290, metF, IE236_RS14290